Pathway: alpha-Linolenic acid metabolism - Pseudomonas xanthosomatis
KEGG pathway pxa00592
Organism: Pseudomonas xanthosomatis (Prokaryotes > Bacteria > other Gammaproteobacteria > Pseudomonas)
The steps and any description are KEGG's general ones. This genome's genes are matched to them by orthology.
Class: Metabolism > Lipid metabolism

Reactions:
3-Oxo-OPC8-CoA => OPC6-CoA. OPC6-CoA + Acetyl-CoA <=> CoA + 3-Oxo-OPC8-CoA (R07891, EC 2.3.1.16). Catalysed by acetyl-CoA acyltransferase: fadA (KSS93_11870).
3-Oxo-OPC6-CoA => OPC4-CoA. OPC4-CoA + Acetyl-CoA <=> CoA + 3-Oxo-OPC6-CoA (R07895, EC 2.3.1.16). Catalysed by acetyl-CoA acyltransferase: fadA.
3-Oxo-OPC4-CoA => (+)-7-Isojasmonic acid CoA. (+)-7-Isojasmonic acid CoA + Acetyl-CoA <=> CoA + 3-Oxo-OPC4-CoA (R07899, EC 2.3.1.16). Catalysed by acetyl-CoA acyltransferase: fadA.
Phosphatidylcholine => (9Z,12Z,15Z)-Octadecatrienoic acid. Phosphatidylcholine + H2O <=> 2-Acyl-sn-glycero-3-phosphocholine + (9Z,12Z,15Z)-Octadecatrienoic acid (R07860, EC 3.1.1.32). Catalysed by cGAMP-activated phospholipase: KSS93_09560.
